Glycerophospholipid metabolism in Rodentibacter ratti

Class: Membrane lipid metabolism. Proteins placed by automatic annotation (unreviewed entries).

Member: glycerol-3-phosphate dehydrogenase [NAD(P)(+)] (EC 1.1.1.94); glycerol-3-phosphate dehydrogenase (NAD(+)) (EC 1.1.1.8). Genes: gpsA (BKG92_04180, A0A1V3KZJ1)
  sn-glycerol 3-phosphate + NAD(+) = dihydroxyacetone phosphate + NADH + H(+) [RHEA:11092]
  sn-glycerol 3-phosphate + NADP(+) = dihydroxyacetone phosphate + NADPH + H(+) [RHEA:11096]
